Organism: Triticum dicoccoides
Source: MapMan bin assignment (PLAZA 5.0)

Genes assigned to this bin (2):
- LOC119267329 (tobamovirus multiplication protein 2A-like)
- LOC119329893 (tobamovirus multiplication protein 2A-like)

MapMan bin: External stimuli response > virus > tobamovirus multiplication > replication host factor (TOM2A)
Identifier: 26.11.2.2
Parent bin: External stimuli response > virus > tobamovirus multiplication
